Organism: Zea mays CML333
Source: MaizeGDB_E2P2_CML333 E2P2 pathway table (computationally predicted pathway/genome database)

Steps:
1. spermine + dioxygen + H2O => N-(3-aminopropyl)-4-aminobutanal + propane-1,3-diamine + hydrogen peroxide (EC 1.5.3.11)
   enzyme: EC 1.5.3.11, encoded by Zm00026ab008400, Zm00026ab416270
2. N-(3-aminopropyl)-4-aminobutanal => 1-(3-aminopropyl)-pyrrolinium + H2O (spontaneous)
3. 1-(3-aminopropyl)-pyrrolinium => H+ + 1,5-diazabicyclononane (spontaneous)
4. spermidine + dioxygen + H2O => propane-1,3-diamine + 4-aminobutanal + hydrogen peroxide (EC 1.5.3.14)
   no enzyme is linked to this step in the database
5. 4-aminobutanal <=> 1-pyrroline + H2O (EC 2.6.1.82; spontaneous)

Genes (2): Zm00026ab008400, Zm00026ab416270

This is the pathway spermine and spermidine degradation II

Identifier: PWY-6440
Synonyms: polyamine degradation II
Pathway class: Spermine and Spermidine Degradation
Linked pathways: propane-1,3-diamine -> β-alanine biosynthesis I
Expected taxonomic range: Viridiplantae
Expected taxonomic range: Viridiplantae
References: PMID 1366693, 15064377, 16406305, 18583528

Summary (from the reference record of this pathway):
General Background Polyamines are widespread in both prokaryotes and eukaryotes, with spermine, spermidine, and putrescine being the most abundant ones. Polyamines play important roles in cell growth and differentiation, in response to abiotic stress such as potassium deficiency, osmotic shock, drought and salt stress, and in plant-pathogen interactions. In plants, polyamines can be degraded via two routes, the so-called terminal catabolic pathway and the back-conversion pathway. In both cases, H2O2 was produced as a by-product. In the terminal catabolic pathway, plant apoplastic polyamine oxidases (PAOs) oxidize spermine and spermidine to 1,3-diaminopropane, H2O2 and the corresponding aminoaldehydes. These compounds cannot be converted directly to other polyamines. Therefore, this route is referred to as the terminal catabolic pathway [PMID 16406305]. In the back-conversion pathway, polyamines are interconverted. The peroxisome-localized PAOs oxidize spermine to spermidine, and then oxidize spermidine to putrescine [PMID 18583528]. Putrescine can be further degraded by putrescine oxidase (see putrescine degradation IV). About This Pathway The terminal catabolic pathway has only been found in monocots. PAOs involved in this route have been characterized in maize, barley, millet, and oat [PMID 1366693]. The association of these PAOs with cell walls suggested they could play specific roles in apoplastic processes such as cell wall maturation and lignification, wound healing, and cell wall reinforcement during pathogen invasion. 1,3-diaminopropane formed from either spermine or spermidine, is a precursor in β-alanine biosynthesis I.
